Organism: Streptomyces qinglanensis. Proteins placed by automatic annotation (unreviewed entries).

Sub-pathway: (S)-tetrahydrodipicolinate from L-aspartate
Step 1 of 4: aspartate kinase (EC 2.7.2.4). Genes: SAMN05421870_10255 (A0A1E7KDB4)
  L-aspartate + ATP = 4-phospho-L-aspartate + ADP [RHEA:23776]
Step 2 of 4: aspartate-semialdehyde dehydrogenase (EC 1.2.1.11). Genes: asd (SAMN05421870_105326, A0A1H9T4N6)
  L-aspartate 4-semialdehyde + phosphate + NADP(+) = 4-phospho-L-aspartate + NADPH + H(+) [RHEA:24284]
Step 3 of 4: 4-hydroxy-tetrahydrodipicolinate synthase (EC 4.3.3.7). Genes: dapA (SAMN05421870_101264, A0A1H9NC45), dapA (SAMN05421870_113191, A0A1H9VVY7)
  L-aspartate 4-semialdehyde + pyruvate = (2S,4S)-4-hydroxy-2,3,4,5-tetrahydrodipicolinate + H2O + H(+) [RHEA:34171]
Step 4 of 4: 4-hydroxy-tetrahydrodipicolinate reductase (EC 1.17.1.8). Genes: dapB (SAMN05421870_113186, A0A1H9VVD5)
  (S)-2,3,4,5-tetrahydrodipicolinate + NAD(+) + H2O = (2S,4S)-4-hydroxy-2,3,4,5-tetrahydrodipicolinate + NADH + H(+) [RHEA:35323]
  (S)-2,3,4,5-tetrahydrodipicolinate + NADP(+) + H2O = (2S,4S)-4-hydroxy-2,3,4,5-tetrahydrodipicolinate + NADPH + H(+) [RHEA:35331]

Sub-pathway: LL-2,6-diaminopimelate from (S)-tetrahydrodipicolinate (succinylase route)
Step 1 of 3: 2,3,4,5-tetrahydropyridine-2,6-dicarboxylate N-succinyltransferase (EC 2.3.1.117). Genes: dapD (SAMN05421870_10195, A0A1H9N4J0)
  (S)-2,3,4,5-tetrahydrodipicolinate + succinyl-CoA + H2O = (S)-2-succinylamino-6-oxoheptanedioate + CoA [RHEA:17325]
Step 3 of 3: succinyl-diaminopimelate desuccinylase (EC 3.5.1.18). Genes: SAMN05421870_106122 (A0A1H9THB4)
  N-succinyl-(2S,6S)-2,6-diaminopimelate + H2O = (2S,6S)-2,6-diaminopimelate + succinate [RHEA:22608]

Sub-pathway: DL-2,6-diaminopimelate from LL-2,6-diaminopimelate
Step 1 of 1: diaminopimelate epimerase (EC 5.1.1.7). Genes: dapF (SAMN05421870_11996, A0A1H9WQ72)
  (2S,6S)-2,6-diaminopimelate = meso-2,6-diaminopimelate [RHEA:15393]

Sub-pathway: L-lysine from DL-2,6-diaminopimelate
Step 1 of 1: diaminopimelate decarboxylase (EC 4.1.1.20). Genes: lysA (SAMN05421870_110143, A0A1H9V5R5)
  meso-2,6-diaminopimelate + H(+) = L-lysine + CO2 [RHEA:15101]

Pathway: L-lysine biosynthesis via DAP pathway (amino-acid biosynthesis) in Streptomyces qinglanensis.
